Pathway: IgSF CAM signaling - Drosophila sechellia
KEGG pathway dse04517
Organism: Drosophila sechellia (Eukaryotes > Animals > Insects > Diptera)
Derived from the reference map by orthology, which does not show that the pathway is active here.

Interactions and regulation (reference wiring, genes placed by orthology):
* Nrg binds Nrg.
* Nrg activates PlexA and Ank.
* Ank binds kst/beta-Spec/alpha-Spec.
* Fak activates Src64B.
* Src64B activates Rho1.
* NetA/NetB binds unc-5.
* unc-5 activates csw.
* Src64B activates unc-5 by phosphorylation.
* Fak activates unc-5 by phosphorylation.
* Pak/Pak3 activates Cdc42 and RhoL group (RhoL, Rac1, Rac2, Mtl).
* sl activates D-myo-Inositol 1,4,5-trisphosphate.
* sli binds robo1.
* robo1 activates Abl.
* robo1 inhibits Akt.
* Abl inhibits arm by phosphorylation.
* Akt inhibits gskt/sgg by phosphorylation.
* gskt/sgg inhibits arm by phosphorylation.
* The complex of WASp + Pak/Pak3/mbt activates Act88F group (Act88F, Act87E, Act5C, Act57B, Act79B, Act42A).
* cora binds alpha-Spec.
* Cdc42 activates IRSp53.
* IRSp53 indirectly activates Act88F group.
* Pax inhibits Arf6.
* Arf6 activates RhoL group.
* sns binds sns and rst/kirre.
* rst/kirre activates pyd, dock and the complex of baz + par-6 + aPKC.
* dock indirectly activates WASp.
* WASp indirectly activates Arpc5 group (Arpc5, Arpc4, Arpc3A, Arpc3B, Arpc1, Arp3, Arp2, Arpc2).
* Arpc5 group activates Act88F group.
* pyd indirectly activates Magi.
* Magi activates Act88F group.
* sns activates pyd, dock and the complex of baz + par-6 + aPKC.
* rst/kirre binds sns and rst/kirre.
* Rho1 group (Rho1, RhoL, Rac1, Rac2, Mtl) indirectly activates Fak and Pax.
* sl indirectly activates Calcium cation.
* cora indirectly activates Act88F group.

Genes:
* Nrg (6619825): neuroglian isoform X1 [K06756]
* Ank (6620280): ankyrin-3 [K09255]
* alpha-Spec (6610400): spectrin alpha chain isoform X2 [K06114]
* kst (6610629): spectrin beta chain, non-erythrocytic 5 isoform X1 [K06115]
* beta-Spec (6618106): spectrin beta chain isoform X2 [K06115]
* Act88F (6606248): actin, indirect flight muscle [K05692]
* Act87E (6606525): actin-87E [K05692]
* Act5C (6612339): actin-5C [K05692]
* Act57B (6615268): actin-57B [K05692]
* Act79B (6616531): actin, larval muscle [K05692]
* Act42A (6619144): actin-42A [K05692]
* PlexA (6620101): plexin-A2 [K06820]
* alphaTub67C (6605081): tubulin alpha-4 chain [K07374]
* alphaTub85E (6607057): tubulin alpha-2 chain [K07374]
* alphaTub84B (6614195): tubulin alpha-1 chain [K07374]
* alphaTub84D (6614269): tubulin alpha-3 chain [K07374]
* 6616667: tubulin alpha-3 chain [K07374]
* betaTub85D (6607116): tubulin beta-2 chain [K07375]
* betaTub56D (6609946): tubulin beta-1 chain [K07375]
* betaTub65B (6611029): probable tubulin beta chain CG32396 [K07375]
* betaTub97EF (6618743): tubulin beta chain isoform X1 [K07375]
* betaTub60D (6618789): tubulin beta-3 chain isoform X1 [K07375]
* Cad96Ca (6619674): tyrosine kinase receptor Cad96Ca [K04362; EC 2.7.10.1]
* cora (6609902): protein 4.1 homolog isoform X1 [K23961]
* Fas2 (6612531): fasciclin-2 isoform X1 [K06491]
* Appl (6615873): amyloid-beta-like protein isoform X1 [K04520]
* Nrx-IV (6605406): neurexin-4 isoform X1 [K07380]
* 116802684: potassium voltage-gated channel protein Shaker-like [K04874]
* Sh (6614805): potassium voltage-gated channel protein Shaker isoform X6 [K04874]
* 6612476: dynein light chain 1, cytoplasmic [K10418]
* Cdlc2 (6617369): dynein light chain 2, cytoplasmic [K10418]
* NetA (6618546): netrin-A isoform X1 [K06843]
* NetB (6619548): netrin-B [K06843]
* Fak (6609940): focal adhesion kinase 1 isoform X1 [K05725; EC 2.7.10.2]
* Src64B (6610805): tyrosine-protein kinase Src64B [K05704; EC 2.7.10.2]
* Rho1 (6609372): ras-like GTP-binding protein Rho1 [K04513]
* Pak (6614103): serine/threonine-protein kinase PAK 1 isoform X2 [K04409; EC 2.7.11.1]
* Pak3 (6616880): serine/threonine-protein kinase PAK 2 [K04409; EC 2.7.11.1]
* Cdc42 (6615043): cdc42 homolog [K04393]
* RhoL (6607106): LOW QUALITY PROTEIN: ras-like GTP-binding protein RhoL [K04392]
* Rac1 (6610295): ras-related protein Rac1 [K04392]
* Rac2 (6611146): ras-related protein Rac2 [K04392]
* Mtl (6621686): ras-related C3 botulinum toxin substrate 1 [K04392]
* sl (116801966): 1-phosphatidylinositol 4,5-bisphosphate phosphodiesterase gamma-1 [K01116; EC 3.1.4.11]
* unc-5 (6609276): netrin receptor unc-5 [K07521]
* csw (6616088): tyrosine-protein phosphatase corkscrew isoform X2 [K07293; EC 3.1.3.48]
* sli (6609339): LOW QUALITY PROTEIN: protein slit [K06839]
* robo1 (6615580): roundabout homolog 2 [K06754]
* Abl (6605990): tyrosine-protein kinase Abl isoform X4 [K06619; EC 2.7.10.2]
* Akt (6606164): RAC serine/threonine-protein kinase [K04456; EC 2.7.11.1]
* gskt (6612977): putative glycogen synthase kinase-3 homolog [K03083; EC 2.7.11.26]
* sgg (6620798): cyclin-dependent kinase 11B isoform X1 [K03083; EC 2.7.11.26]
* arm (6616050): armadillo segment polarity protein isoform X1 [K02105]
* 6609033: CDK5 and ABL1 enzyme substrate 1 isoform X2 [K28621]
* sns (6608236): nephrin isoform X1 [K24496]
* WASp (6612614): neural Wiskott-Aldrich syndrome protein isoform X1 [K23612]
* mbt (6617959): serine/threonine-protein kinase PAK mbt [K05736; EC 2.7.11.1]
* zip (6618921): myosin heavy chain, non-muscle [K10352]
* sqh (6612302): myosin regulatory light chain sqh [K12757]
* Mlc-c (6612393): myosin-2 essential light chain isoform X2 [K12751]
* 6613078: myosin-2 essential light chain [K12751]
* IRSp53 (6605238): uncharacterized protein LOC6605238 isoform X1 [K05627]
* Pax (6614676): leupaxin isoform X2 [K05760]
* Arf6 (6609272): ADP-ribosylation factor 6 [K07941]
* rst (6616217): irregular chiasm C-roughest protein [K25874]
* kirre (6616219): irregular chiasm C-roughest protein [K25874]
* pyd (6607184): tight junction protein ZO-1 isoform X1 [K05701]
* Magi (6615308): membrane-associated guanylate kinase, WW and PDZ domain-containing protein 1 [K05631]
* dock (6617305): cytoplasmic protein NCK1 isoform X1 [K19862]
* Arp2 (6617952): actin-related protein 2 isoform X1 [K17260]
* Arp3 (6604816): actin-related protein 3 [K18584]
* Arpc1 (6611204): actin-related protein 2/3 complex subunit 1A-B [K05757]
* Arpc2 (6618132): actin-related protein 2/3 complex subunit 2 [K05758]
* Arpc3A (6606203): actin-related protein 2/3 complex subunit 3 [K05756]
* Arpc3B (6618031): actin-related protein 2/3 complex subunit 3 isoform X1 [K05756]
* Arpc4 (6613591): actin-related protein 2/3 complex subunit 4 [K05755]
* Arpc5 (6613120): actin-related protein 2/3 complex subunit 5 [K05754]
* baz (6618057): partitioning defective 3 homolog isoform X6 [K04237]
* par-6 (6618110): partitioning defective protein 6 [K06093]
* aPKC (6609235): atypical protein kinase [K06069; EC 2.7.11.13]
